# Protein biosynthesis > translation initiation > Pre-Initiation Complex (PIC) module > eIF2 Met-tRNA binding factor activity > eIF2 Met-tRNA binding factor complex

Organism: Ananas comosus
Source: MapMan bin assignment (PLAZA 5.0)

Protein biosynthesis > translation initiation > Pre-Initiation Complex (PIC) module > eIF2 Met-tRNA binding factor activity > eIF2 Met-tRNA binding factor complex > component eIF2-alpha (3):
LOC109716274 Aco010794 Aco028076

Protein biosynthesis > translation initiation > Pre-Initiation Complex (PIC) module > eIF2 Met-tRNA binding factor activity > eIF2 Met-tRNA binding factor complex > component eIF2-beta (2):
Aco018670, LOC109723905

Protein biosynthesis > translation initiation > Pre-Initiation Complex (PIC) module > eIF2 Met-tRNA binding factor activity > eIF2 Met-tRNA binding factor complex > component eIF2-gamma (1):
LOC109724104

Identifier: 17.4.1.2.1
Parent bin: Protein biosynthesis > translation initiation > Pre-Initiation Complex (PIC) module > eIF2 Met-tRNA binding factor activity
Child terms with annotated genes: Protein biosynthesis > translation initiation > Pre-Initiation Complex (PIC) module > eIF2 Met-tRNA binding factor activity > eIF2 Met-tRNA binding factor complex > component eIF2-alpha (3); Protein biosynthesis > translation initiation > Pre-Initiation Complex (PIC) module > eIF2 Met-tRNA binding factor activity > eIF2 Met-tRNA binding factor complex > component eIF2-beta (2); Protein biosynthesis > translation initiation > Pre-Initiation Complex (PIC) module > eIF2 Met-tRNA binding factor activity > eIF2 Met-tRNA binding factor complex > component eIF2-gamma (1)
